Pentose phosphate pathway in Oceanodroma tethys

Class: Carbohydrate degradation. Proteins placed by automatic annotation (unreviewed entries).

Sub-pathway: D-ribose 5-phosphate from D-ribulose 5-phosphate (non-oxidative stage)
Step 1 of 1: ribose-5-phosphate isomerase (EC 5.3.1.6). Genes: Rpia (HYDTET_R11070, A0A7K9MM82)
  aldehydo-D-ribose 5-phosphate = D-ribulose 5-phosphate [RHEA:14657]

Sub-pathway: D-glyceraldehyde 3-phosphate and beta-D-fructose 6-phosphate from D-ribose 5-phosphate and D-xylulose 5-phosphate (non-oxidative stage)
Step 2 of 3: transaldolase (EC 2.2.1.2). Genes: Taldo1 (HYDTET_R01947, A0A7K9MFE1)
  D-sedoheptulose 7-phosphate + D-glyceraldehyde 3-phosphate = D-erythrose 4-phosphate + beta-D-fructose 6-phosphate [RHEA:17053]

Sub-pathway: D-ribulose 5-phosphate from D-glucose 6-phosphate (oxidative stage)
Step 2 of 3: 6-phosphogluconolactonase (EC 3.1.1.31); glucose-6-phosphate dehydrogenase (NADP(+)) (EC 1.1.1.49); glucose-6-phosphate dehydrogenase [NAD(P)(+)] (EC 1.1.1.363); glucose 1-dehydrogenase [NAD(P)(+)] (EC 1.1.1.47). Genes: H6pd (HYDTET_R06240, A0A7K9M7K5)
  6-phospho-D-glucono-1,5-lactone + H2O = 6-phospho-D-gluconate + H(+) [RHEA:12556]
  D-glucose 6-phosphate + NADP(+) = 6-phospho-D-glucono-1,5-lactone + NADPH + H(+) [RHEA:15841]
  D-glucose 6-phosphate + NAD(+) = 6-phospho-D-glucono-1,5-lactone + NADH + H(+) [RHEA:38215]
  D-galactose 6-phosphate + NAD(+) = 6-phospho-D-galactono-1,5-lactone + NADH + H(+) [RHEA:62076]
  2-deoxy-D-glucose 6-phosphate + NADP(+) = 2-deoxy-6-phospho-D-glucono-1,5-lactone + NADPH + H(+) [RHEA:62068]
  D-glucose 6-sulfate + NADP(+) = 6-sulfo-D-glucono-1,5-lactone + NADPH + H(+) [RHEA:62080]
  D-glucose + NADP(+) = D-glucono-1,5-lactone + NADPH + H(+) [RHEA:14405]
  D-galactose 6-phosphate + NADP(+) = 6-phospho-D-galactono-1,5-lactone + NADPH + H(+) [RHEA:62072]
  D-glucose + NAD(+) = D-glucono-1,5-lactone + NADH + H(+) [RHEA:14293]
  2-deoxy-D-glucose 6-phosphate + NAD(+) = 2-deoxy-6-phospho-D-glucono-1,5-lactone + NADH + H(+) [RHEA:62064]
  D-glucosamine 6-phosphate + NADP(+) = 2-amino-2-deoxy-6-phospho-D-glucono-1,5-lactone + NADPH + 2 H(+) [RHEA:62088]
Step 3 of 3: phosphogluconate dehydrogenase (NADP(+)-dependent, decarboxylating) (EC 1.1.1.44). Genes: Pgd (HYDTET_R09313, A0A7K9MW00)
  6-phospho-D-gluconate + NADP(+) = D-ribulose 5-phosphate + CO2 + NADPH [RHEA:10116]
